Cysteine biosynthesis in Panacibacter ginsenosidivorans Gsoil1550

Genome GCF_007971225.1 (Bacteroidota); 7 of 8 orthologous groups present.

- MET3, Sulfate adenylyltransferase small subunit (COG2046; EC 2.7.7.4): FRZ67_RS03800 (WP_147188258.1, 387 aa)
  sulfate + ATP + H(+) = adenosine 5'-phosphosulfate + diphosphate
- CysC, Adenylylsulfate kinase (COG0529; EC 2.7.1.25): FRZ67_RS03795 (WP_147188257.1, 202 aa)
  adenosine 5'-phosphosulfate + ATP = 3'-phosphoadenylyl sulfate + ADP + H(+)
- CysH, Phosphoadenylyl sulfate (PAPS) reductase (COG0175; EC 1.8.4.8): FRZ67_RS13610 (WP_147190137.1, 219 aa)
  [thioredoxin]-disulfide + sulfite + adenosine 3',5'-bisphosphate + 2 H(+) = [thioredoxin]-dithiol + 3'-phosphoadenylyl sulfate
- CysJ, Sulfite reductase alpha subunit (flavoprotein) (COG0369; EC 1.8.1.2): FRZ67_RS02825 (WP_147188089.1, 571 aa)
  hydrogen sulfide + 3 NADP(+) + 3 H2O = sulfite + 3 NADPH + 4 H(+)
- CysI, Sulfite reductase beta subunit (hemoprotein) (COG0155; EC 1.8.1.2): FRZ67_RS02820 (WP_147188088.1, 551 aa), FRZ67_RS22185 (WP_147192749.1, 424 aa)
  hydrogen sulfide + 3 NADP(+) + 3 H2O = sulfite + 3 NADPH + 4 H(+)
- CysE, Serine acetyltransferase (COG1045; EC 2.3.1.30): FRZ67_RS06350 (WP_147188736.1, 269 aa), FRZ67_RS15075 (WP_158638378.1, 179 aa)
  L-serine + acetyl-CoA = O-acetyl-L-serine + CoA
- CysK, Cysteine synthase (COG0031; EC 2.5.1.47): FRZ67_RS01540 (WP_147187850.1, 293 aa), FRZ67_RS06345 (WP_147188735.1, 304 aa), FRZ67_RS20485 (WP_147192439.1, 451 aa)
  O-acetyl-L-serine + hydrogen sulfide = L-cysteine + acetate
Not found in this genome: CysN (COG2895)
